AGORA2 Spirosoma linguale DSM 74: Glycerophospholipid metabolism (part 1 of 2)
Organism: Spirosoma linguale DSM 74
175 reactions and 29 genes.

reaction | equation | compartment | EC | gene rule | PMID
AIHPDCOATA: 14-methyl-hexa-decanoyl-ACP[acyl-carrier-protein] transferase | 14-methyl-hexa-decanoyl-ACP + CoA ⇌ acyl carrier protein + fa12coa,Anteiso-C17:0 CoA Anteisoheptadecanoyl-CoA | cytosol | 2.3.1.180 | g.1845.peg.4286 | -
2MBCOATA: 2-methylbutanoyl-CoA[acyl-carrier-protein] transferase | 2-methylbutanoyl-CoA(4-) + acyl carrier protein ⇌ 2-methylbutanoyl-ACP,2-methylbutyryl-ACP + CoA | cytosol | 2.3.1.180 | g.1845.peg.4286 | -
AIPDCOATA: 12-methyl-tetra-decanoyl-ACP[acyl-carrier-protein] transferase | 12-methyl-tetra-decanoyl-ACP + CoA ⇌ acyl carrier protein + fa4coa,Anteiso-C15:0 CoA Anteisopentadecanoyl-CoA | cytosol | 2.3.1.180 | g.1845.peg.4286 | -
IBCOATA: 2-methylpropionyl-CoA[acyl-carrier-protein] transferase | acyl carrier protein + isobutyryl-CoA(4-) ⇌ 2-methylpropionyl-ACP,isobutyryl-ACP + CoA | cytosol | 2.3.1.180 | g.1845.peg.4286 | -
IHDCOATA: 14-methyl-pentadecanoyl-ACP[acyl-carrier-protein] transferase | 14-methyl-pentadecanoyl-ACP + CoA ⇌ acyl carrier protein + fa6coa,Iso-C16:0 CoA Isohexadecanoyl-CoA | cytosol | 2.3.1.180 | g.1845.peg.4286 | -
IHPDCOATA: 15-methyl-hexa-decanoyl-ACP[acyl-carrier-protein] transferase | 15-methyl-hexa-decanoyl-ACP + CoA ⇌ acyl carrier protein + fa11coa, Iso-C17:0 CoA Isoheptadecanoyl-CoA | cytosol | 2.3.1.180 | g.1845.peg.4286 | -
IPDCOATA: 13-methyl-tetra-decanoyl-ACP[acyl-carrier-protein] transferase | 13-methyl-tetra-decanoyl-ACP + CoA ⇌ acyl carrier protein + fa3coa,Iso-C15:0 CoA Isopentadecanoyl-CoA | cytosol | 2.3.1.180 | g.1845.peg.4286 | -
ITDCOATA: 12-methyl-tridecanoyl-ACP[acyl-carrier-protein] transferase | 12-methyl-tridecanoyl-ACP + CoA ⇌ acyl carrier protein + fa1coa,Iso-C14:0 CoA Isotetradecanoyl-CoA | cytosol | 2.3.1.180 | g.1845.peg.4286 | -
IVCOATA: 3-methylbutanoyl-CoA[acyl-carrier-protein] transferase | acyl carrier protein + Isovaleryl-CoA ⇌ 3-methylbutanoyl-ACP,isovaleryl-ACP + CoA | cytosol | 2.3.1.180 | g.1845.peg.4286 | -
PMTCOATA: hexadecanoyl-ACP[acyl-carrier-protein] transferase | CoA + Palmitoyl-ACP (n-C16:0ACP) ⇌ acyl carrier protein + Palmitoyl-CoA (n-C16:0CoA) | cytosol | 2.3.1.180 | g.1845.peg.4286 | -
STCOATA: stearyl-ACP[acyl-carrier-protein] transferase | CoA + Octadecanoyl-ACP (n-C18:0ACP) ⇌ acyl carrier protein + Stearoyl-CoA (n-C18:0CoA) | cytosol | 2.3.1.180 | g.1845.peg.4286 | -
TDCOATA: tetradecanoyl-ACP[acyl-carrier-protein] transferase | CoA + Myristoyl-ACP (n-C14:0ACP) ⇌ acyl carrier protein + Tetradecanoyl-CoA (n-C14:0CoA) | cytosol | 2.3.1.180 | g.1845.peg.4286 | -
ACOAAGPAT140: myristoyl-1-acylglycerol-3-phosphate O-acyltransferase | 1-tetradecanoyl-sn-glycerol 3-phosphate + Tetradecanoyl-CoA (n-C14:0CoA) → CoA + 1,2-ditetradecanoyl-sn-glycerol 3-phosphate | cytosol | 2.3.1.51 | g.1845.peg.3244 or g.1845.peg.4438 | -
DASYN140: CDP-diacylglycerol synthetase (n-C14:0) | CTP + H+ + 1,2-ditetradecanoyl-sn-glycerol 3-phosphate → CDP-1,2-ditetradecanoylglycerol + Diphosphate | cytosol | 2.7.7.41 | g.1845.peg.1821 | -
PGSA140: Phosphatidylglycerol synthase (n-C14:0) | CDP-1,2-ditetradecanoylglycerol + Glycerol 3-phosphate → CMP + H+ + Phosphatidylglycerophosphate (ditetradecanoyl, n-C14:0) | cytosol | 2.7.8.5 | g.1845.peg.694 | -
PGPP140: phosphatidylglycerol phosphate phosphatase (n-C14:0) | H2O + Phosphatidylglycerophosphate (ditetradecanoyl, n-C14:0) → Phosphatidylglycerol (ditetradecanoyl, n-C14:0) + phosphate | cytosol | 3.1.3.27 | g.1845.peg.14 | -
PSSA140: Phosphatidylserine syntase (n-C14:0) | CDP-1,2-ditetradecanoylglycerol + L-serine → CMP + H+ + phosphatidylserine (ditetradecanoyl, n-C14:0) | cytosol | 2.7.8.8 | g.1845.peg.2049 | -
PSD140: Phosphatidylserine decarboxylase (n-C14:0) | H+ + phosphatidylserine (ditetradecanoyl, n-C14:0) → CO2 + phosphatidylethanolamine (ditetradecanoyl, n-C14:0) | cytosol | 4.1.1.65 | g.1845.peg.5535 or g.1845.peg.2295 | -
ACOAAGPAT180: stearoyl-1-acylglycerol-3-phosphate O-acyltransferase | 1-octadecanoyl-sn-glycerol 3-phosphate + Stearoyl-CoA (n-C18:0CoA) → CoA + 1,2-dioctadecanoyl-sn-glycerol 3-phosphate | cytosol | 2.3.1.51 | g.1845.peg.3244 or g.1845.peg.4438 | -
DASYN180: CDP-diacylglycerol synthetase (n-C18:0) | CTP + H+ + 1,2-dioctadecanoyl-sn-glycerol 3-phosphate → CDP-1,2-dioctadecanoylglycerol + Diphosphate | cytosol | 2.7.7.41 | g.1845.peg.1821 | -
PGSA180: Phosphatidylglycerol synthase (n-C18:0) | CDP-1,2-dioctadecanoylglycerol + Glycerol 3-phosphate → CMP + H+ + Phosphatidylglycerophosphate (dioctadecanoyl, n-C18:0) | cytosol | 2.7.8.5 | g.1845.peg.694 | -
PGPP180: phosphatidylglycerol phosphate phosphatase (n-C18:0) | H2O + Phosphatidylglycerophosphate (dioctadecanoyl, n-C18:0) → Phosphatidylglycerol (dioctadecanoyl, n-C18:0) + phosphate | cytosol | 3.1.3.27 | g.1845.peg.14 | -
CLPNS180: stearoyl-cardiolipin synthase | 2 Phosphatidylglycerol (dioctadecanoyl, n-C18:0) ⇌ cardiolipin (tetraoctadecanoyl, n-C18:0) + Glycerol | cytosol | 2.7.8.- | - | -
CLPNSAI17: anteisoheptadecanoyl-cardiolipin synthase | 2 Phosphatidylglycerol (14-methyl-hexadecanoyl, anteiso-C17) ⇌ cardiolipin (14-methyl-hexadecanoyl, anteiso-C17) + Glycerol | cytosol | 2.7.8.- | - | -
CLPNSI17: isoheptadecanoyl-cardiolipin synthase | 2 Phosphatidylglycerol (15-methyl-hexadecanoyl, iso-C17) ⇌ cardiolipin (15-methyl-hexadecanoyl, iso-C17) + Glycerol | cytosol | 2.7.8.- | - | -
GLYK: Glycerol Kinase | ATP + Glycerol → ADP + Glycerol 3-phosphate + H+ | cytosol | 2.7.1.30 | g.1845.peg.5352 | -
G3PAT120: glycerol-3-phosphate acyltransferase (C12:0) | Dodecanoyl-ACP (n-C12:0ACP) + Glycerol 3-phosphate → 1-acyl-sn-glycerol 3-phosphate(2-) + acyl carrier protein | cytosol | 2.3.1.15 | g.1845.peg.4060 and g.1845.peg.5197 | -
AGPAT120: 1-tetradecanoyl-sn-glycerol 3-phosphate O-acyltransferase (n-C12:0) | 1-acyl-sn-glycerol 3-phosphate(2-) + Dodecanoyl-ACP (n-C12:0ACP) → acyl carrier protein + 1,2-didodecanoyl-sn-glycerol 3-phosphate | cytosol | 2.3.1.51 | g.1845.peg.4438 or g.1845.peg.3244 | -
DASYN120: CDP-diacylglycerol synthetase (n-C12:0) | CTP + H+ + 1,2-didodecanoyl-sn-glycerol 3-phosphate → CDP-1,2-didodecanoylglycerol + Diphosphate | cytosol | 2.7.7.41 | g.1845.peg.1821 | -
PGSA120: Phosphatidylglycerol synthase (n-C12:0) | CDP-1,2-didodecanoylglycerol + Glycerol 3-phosphate → CMP + H+ + Phosphatidylglycerophosphate (didodecanoyl, n-C12:0) | cytosol | 2.7.8.5 | g.1845.peg.694 | -
PGPP120: phosphatidylglycerol phosphate phosphatase (n-C14:0) | H2O + Phosphatidylglycerophosphate (didodecanoyl, n-C12:0) → Phosphatidylglycerol (didodecanoyl, n-C12:0) + phosphate | cytosol | 3.1.3.27 | g.1845.peg.14 | -
PSSA120: Phosphatidylserine syntase (n-C12:0) | CDP-1,2-didodecanoylglycerol + L-serine → CMP + H+ + phosphatidylserine (didodecanoyl, n-C12:0) | cytosol | 2.7.8.8 | g.1845.peg.2049 | -
PSD120: Phosphatidylserine decarboxylase (n-C12:0) | H+ + phosphatidylserine (didodecanoyl, n-C12:0) → CO2 + phosphatidylethanolamine (didodecanoyl, n-C12:0) | cytosol | 4.1.1.65 | g.1845.peg.5535 or g.1845.peg.2295 | -
LPLIPAL1A120: Lysophospholipase L1 (2-acylglycerophosphotidate, n-C12:0) | 1-acyl-sn-glycerol 3-phosphate(2-) + H2O → laurate + Glycerol 3-phosphate + H+ | cytosol | 3.1.1.5 | g.1845.peg.6464 or g.1845.peg.2649 or g.1845.peg.4962 or g.1845.peg.2701 | -
G3PAT140: glycerol-3-phosphate acyltransferase (C14:0) | Glycerol 3-phosphate + Myristoyl-ACP (n-C14:0ACP) → 1-tetradecanoyl-sn-glycerol 3-phosphate + acyl carrier protein | cytosol | 2.3.1.15 | g.1845.peg.5197 and g.1845.peg.4060 | -
AGPAT140: 1-tetradecanoyl-sn-glycerol 3-phosphate O-acyltransferase (n-C14:0) | 1-tetradecanoyl-sn-glycerol 3-phosphate + Myristoyl-ACP (n-C14:0ACP) → acyl carrier protein + 1,2-ditetradecanoyl-sn-glycerol 3-phosphate | cytosol | 2.3.1.51 | g.1845.peg.3244 or g.1845.peg.4438 | -
LPLIPAL1A140: Lysophospholipase L1 (2-acylglycerophosphotidate, n-C14:0) | 1-tetradecanoyl-sn-glycerol 3-phosphate + H2O → Glycerol 3-phosphate + H+ + tetradecanoate (n-C14:0) | cytosol | 3.1.1.5 | g.1845.peg.4962 or g.1845.peg.2701 or g.1845.peg.6464 or g.1845.peg.2649 | -
G3PAT141: glycerol-3-phosphate acyltransferase (C14:1) | Glycerol 3-phosphate + cis-tetradec-7-enoyl-[acyl-carrier protein] (n-C14:1) → 1-tetradec-7-enoyl-sn-glycerol 3-phosphate + acyl carrier protein | cytosol | 2.3.1.15 | g.1845.peg.5197 and g.1845.peg.4060 | -
AGPAT141: 1-tetradec-7-enoyl-sn-glycerol 3-phosphate O-acyltransferase (n-C14:1) | 1-tetradec-7-enoyl-sn-glycerol 3-phosphate + cis-tetradec-7-enoyl-[acyl-carrier protein] (n-C14:1) → acyl carrier protein + 1,2-ditetradec-7-enoyl-sn-glycerol 3-phosphate | cytosol | 2.3.1.51 | g.1845.peg.4438 or g.1845.peg.3244 | -
DASYN141: CDP-diacylglycerol synthetase (n-C14:1) | CTP + H+ + 1,2-ditetradec-7-enoyl-sn-glycerol 3-phosphate → CDP-1,2-ditetradec-7-enoylglycerol + Diphosphate | cytosol | 2.7.7.41 | g.1845.peg.1821 | -
PGSA141: Phosphatidylglycerol synthase (n-C14:1) | CDP-1,2-ditetradec-7-enoylglycerol + Glycerol 3-phosphate → CMP + H+ + Phosphatidylglycerophosphate (ditetradec-7-enoyl, n-C14:1) | cytosol | 2.7.8.5 | g.1845.peg.694 | -
PGPP141: phosphatidylglycerol phosphate phosphatase (n-C14:1) | H2O + Phosphatidylglycerophosphate (ditetradec-7-enoyl, n-C14:1) → Phosphatidylglycerol (ditetradec-7-enoyl, n-C14:1) + phosphate | cytosol | 3.1.3.27 | g.1845.peg.14 | -
PSSA141: Phosphatidylserine syntase (n-C14:1) | CDP-1,2-ditetradec-7-enoylglycerol + L-serine → CMP + H+ + phosphatidylserine (ditetradec-7-enoyl, n-C14:1) | cytosol | 2.7.8.8 | g.1845.peg.2049 | -
PSD141: Phosphatidylserine decarboxylase (n-C14:1) | H+ + phosphatidylserine (ditetradec-7-enoyl, n-C14:1) → CO2 + phosphatidylethanolamine (ditetradec-7-enoyl, n-C14:1) | cytosol | 4.1.1.65 | g.1845.peg.2295 or g.1845.peg.5535 | -
LPLIPAL1A141: Lysophospholipase L1 (2-acylglycerophosphotidate, n-C14:1) | 1-tetradec-7-enoyl-sn-glycerol 3-phosphate + H2O → Glycerol 3-phosphate + H+ + tetradecenoate (n-C14:1) | cytosol | 3.1.1.5 | g.1845.peg.6464 or g.1845.peg.2649 or g.1845.peg.4962 or g.1845.peg.2701 | -
G3PAT160: glycerol-3-phosphate acyltransferase (C16:0) | Glycerol 3-phosphate + Palmitoyl-ACP (n-C16:0ACP) → 1-hexadecanoyl-sn-glycerol 3-phosphate + acyl carrier protein | cytosol | 2.3.1.15 | g.1845.peg.4060 and g.1845.peg.5197 | -
ACOAAGPAT160: palmitoyl-1-acylglycerol-3-phosphate O-acyltransferase | 1-hexadecanoyl-sn-glycerol 3-phosphate + Palmitoyl-CoA (n-C16:0CoA) → CoA + 1,2-dihexadecanoyl-sn-glycerol 3-phosphate | cytosol | 2.3.1.51 | g.1845.peg.4438 or g.1845.peg.3244 | -
DASYN160: CDP-diacylglycerol synthetase (n-C16:0) | CTP + H+ + 1,2-dihexadecanoyl-sn-glycerol 3-phosphate → CDP-1,2-dihexadecanoylglycerol + Diphosphate | cytosol | 2.7.7.41 | g.1845.peg.1821 | -
PGSA160: Phosphatidylglycerol synthase (n-C16:0) | CDP-1,2-dihexadecanoylglycerol + Glycerol 3-phosphate → CMP + H+ + Phosphatidylglycerophosphate (dihexadecanoyl, n-C16:0) | cytosol | 2.7.8.5 | g.1845.peg.694 | -
PGPP160: phosphatidylglycerol phosphate phosphatase (n-C16:0) | H2O + Phosphatidylglycerophosphate (dihexadecanoyl, n-C16:0) → Phosphatidylglycerol (dihexadecanoyl, n-C16:0) + phosphate | cytosol | 3.1.3.27 | g.1845.peg.14 | -
PSSA160: Phosphatidylserine syntase (n-C16:0) | CDP-1,2-dihexadecanoylglycerol + L-serine → CMP + H+ + phosphatidylserine (dihexadecanoyl, n-C16:0) | cytosol | 2.7.8.8 | g.1845.peg.2049 | -
PSD160: Phosphatidylserine decarboxylase (n-C16:0) | H+ + phosphatidylserine (dihexadecanoyl, n-C16:0) → CO2 + phosphatidylethanolamine (dihexadecanoyl, n-C16:0) | cytosol | 4.1.1.65 | g.1845.peg.5535 or g.1845.peg.2295 | -
AGPAT160: 1-hexadecanoyl-sn-glycerol 3-phosphate O-acyltransferase (n-C16:0) | 1-hexadecanoyl-sn-glycerol 3-phosphate + Palmitoyl-ACP (n-C16:0ACP) → acyl carrier protein + 1,2-dihexadecanoyl-sn-glycerol 3-phosphate | cytosol | 2.3.1.51 | g.1845.peg.3244 or g.1845.peg.4438 | -
LPLIPAL1A160: Lysophospholipase L1 (2-acylglycerophosphotidate, n-C16:0) | 1-hexadecanoyl-sn-glycerol 3-phosphate + H2O → Glycerol 3-phosphate + H+ + Hexadecanoate (n-C16:0) | cytosol | 3.1.1.5 | g.1845.peg.2701 or g.1845.peg.4962 or g.1845.peg.2649 or g.1845.peg.6464 | -
G3PAT161: glycerol-3-phosphate acyltransferase (C16:1) | Glycerol 3-phosphate + cis-hexadec-9-enoyl-[acyl-carrier protein] (n-C16:1) → 1-hexadec-9-enoyl-sn-glycerol 3-phosphate + acyl carrier protein | cytosol | 2.3.1.15 | g.1845.peg.5197 and g.1845.peg.4060 | -
AGPAT161: 1-hexadec-7-enoyl-sn-glycerol 3-phosphate O-acyltransferase (n-C16:1) | 1-hexadec-9-enoyl-sn-glycerol 3-phosphate + cis-hexadec-9-enoyl-[acyl-carrier protein] (n-C16:1) → acyl carrier protein + 1,2-dihexadec-9-enoyl-sn-glycerol 3-phosphate | cytosol | 2.3.1.51 | g.1845.peg.4438 or g.1845.peg.3244 | -
DASYN161: CDP-diacylglycerol synthetase (n-C16:1) | CTP + H+ + 1,2-dihexadec-9-enoyl-sn-glycerol 3-phosphate → CDP-1,2-dihexadec-9-enoylglycerol + Diphosphate | cytosol | 2.7.7.41 | g.1845.peg.1821 | -
PGSA161: Phosphatidylglycerol synthase (n-C16:1) | CDP-1,2-dihexadec-9-enoylglycerol + Glycerol 3-phosphate → CMP + H+ + Phosphatidylglycerophosphate (dihexadec-9-enoyl, n-C16:1) | cytosol | 2.7.8.5 | g.1845.peg.694 | -
PGPP161: phosphatidylglycerol phosphate phosphatase (n-C16:1) | H2O + Phosphatidylglycerophosphate (dihexadec-9-enoyl, n-C16:1) → Phosphatidylglycerol (dihexadec-9-enoyl, n-C16:1) + phosphate | cytosol | 3.1.3.27 | g.1845.peg.14 | -
PSSA161: Phosphatidylserine syntase (n-C16:1) | CDP-1,2-dihexadec-9-enoylglycerol + L-serine → CMP + H+ + phosphatidylserine (dihexadec-9-enoyl, n-C16:1) | cytosol | 2.7.8.8 | g.1845.peg.2049 | -
PSD161: Phosphatidylserine decarboxylase (n-C16:1) | H+ + phosphatidylserine (dihexadec-9-enoyl, n-C16:1) → CO2 + phosphatidylethanolamine (dihexadec-9enoyl, n-C16:1) | cytosol | 4.1.1.65 | g.1845.peg.5535 or g.1845.peg.2295 | -
LPLIPAL1A161: Lysophospholipase L1 (2-acylglycerophosphotidate, n-C16:1) | 1-hexadec-9-enoyl-sn-glycerol 3-phosphate + H2O → Glycerol 3-phosphate + H+ + Hexadecenoate (n-C16:1) | cytosol | 3.1.1.5 | g.1845.peg.6464 or g.1845.peg.2649 or g.1845.peg.4962 or g.1845.peg.2701 | -
G3PAT180: glycerol-3-phosphate acyltransferase (C18:0) | Glycerol 3-phosphate + Octadecanoyl-ACP (n-C18:0ACP) → 1-octadecanoyl-sn-glycerol 3-phosphate + acyl carrier protein | cytosol | 2.3.1.15 | g.1845.peg.5197 and g.1845.peg.4060 | -
AGPAT180: 1-octadecanoyl-sn-glycerol 3-phosphate O-acyltransferase (n-C18:0) | 1-octadecanoyl-sn-glycerol 3-phosphate + Octadecanoyl-ACP (n-C18:0ACP) → acyl carrier protein + 1,2-dioctadecanoyl-sn-glycerol 3-phosphate | cytosol | 2.3.1.51 | g.1845.peg.3244 or g.1845.peg.4438 | -
LPLIPAL1A180: Lysophospholipase L1 (2-acylglycerophosphotidate, n-C18:0) | 1-octadecanoyl-sn-glycerol 3-phosphate + H2O → Glycerol 3-phosphate + H+ + octadecanoate (n-C18:0) | cytosol | 3.1.1.5 | g.1845.peg.4962 or g.1845.peg.2701 or g.1845.peg.6464 or g.1845.peg.2649 | -
G3PAT181: glycerol-3-phosphate acyltransferase (C18:1) | Glycerol 3-phosphate + cis-octadec-11-enoyl-[acyl-carrier protein] (n-C18:1) → 1-octadec-11-enoyl-sn-glycerol 3-phosphate + acyl carrier protein | cytosol | 2.3.1.15 | g.1845.peg.4060 and g.1845.peg.5197 | -
AGPAT181: 1-octadec-7-enoyl-sn-glycerol 3-phosphate O-acyltransferase (n-C18:1) | 1-octadec-11-enoyl-sn-glycerol 3-phosphate + cis-octadec-11-enoyl-[acyl-carrier protein] (n-C18:1) → acyl carrier protein + 1,2-dioctadec-11-enoyl-sn-glycerol 3-phosphate | cytosol | 2.3.1.51 | g.1845.peg.4438 or g.1845.peg.3244 | -
DASYN181: CDP-diacylglycerol synthetase (n-C18:1) | CTP + H+ + 1,2-dioctadec-11-enoyl-sn-glycerol 3-phosphate → CDP-1,2-dioctadec-11-enoylglycerol + Diphosphate | cytosol | 2.7.7.41 | g.1845.peg.1821 | -
PGSA181: Phosphatidylglycerol synthase (n-C18:1) | CDP-1,2-dioctadec-11-enoylglycerol + Glycerol 3-phosphate → CMP + H+ + Phosphatidylglycerophosphate (dioctadec-11-enoyl, n-C18:1) | cytosol | 2.7.8.5 | g.1845.peg.694 | -
PGPP181: phosphatidylglycerol phosphate phosphatase (n-C18:1) | H2O + Phosphatidylglycerophosphate (dioctadec-11-enoyl, n-C18:1) → Phosphatidylglycerol (dioctadec-11-enoyl, n-C18:1) + phosphate | cytosol | 3.1.3.27 | g.1845.peg.14 | -
PSSA181: Phosphatidylserine syntase (n-C18:1) | CDP-1,2-dioctadec-11-enoylglycerol + L-serine → CMP + H+ + phosphatidylserine (dioctadec-11-enoyl, n-C18:1) | cytosol | 2.7.8.8 | g.1845.peg.2049 | -
PSD181: Phosphatidylserine decarboxylase (n-C18:1) | H+ + phosphatidylserine (dioctadec-11-enoyl, n-C18:1) → CO2 + phosphatidylethanolamine (dioctadec-11-enoyl, n-C18:1) | cytosol | 4.1.1.65 | g.1845.peg.5535 or g.1845.peg.2295 | -
LPLIPAL1A181: Lysophospholipase L1 (2-acylglycerophosphotidate, n-C18:1) | 1-octadec-11-enoyl-sn-glycerol 3-phosphate + H2O → Glycerol 3-phosphate + H+ + octadecenoate (n-C18:1) | cytosol | 3.1.1.5 | g.1845.peg.2701 or g.1845.peg.4962 or g.1845.peg.2649 or g.1845.peg.6464 | -
G3PATAI15: anteisopentadecanoyl-glycerol-3-phosphate O-acyltransferase | fa4coa,Anteiso-C15:0 CoA Anteisopentadecanoyl-CoA + Glycerol 3-phosphate + H+ → 1-anteisopentadecanoyl-sn-glycerol 3-phosphate (12-methyl-tetradecanoyl, anteiso-C15) + CoA | cytosol | 2.3.1.15 | g.1845.peg.4060 and g.1845.peg.5197 | -
ACOAAGPATAI15: anteisopentadecanoyl-1-acylglycerol-3-phosphate O-acyltransferase | 1-anteisopentadecanoyl-sn-glycerol 3-phosphate (12-methyl-tetradecanoyl, anteiso-C15) + fa4coa,Anteiso-C15:0 CoA Anteisopentadecanoyl-CoA → CoA + H+ + 1,2-dianteisopentadecanoyl-sn-glycerol 3-phosphate (12-methyl-tetradecanoyl, anteiso-C15) | cytosol | 2.3.1.51 | g.1845.peg.3244 or g.1845.peg.4438 | -
DASYNAI15: anteisopentadecanoyl-phosphatidate cytidylyltransferase | CTP + H+ + 1,2-dianteisopentadecanoyl-sn-glycerol 3-phosphate (12-methyl-tetradecanoyl, anteiso-C15) → CDP-1,2-dianteisopentadecanoylglycerol (12-methyl-tetradecanoyl, anteiso-C15) + Diphosphate | cytosol | 2.7.7.41 | g.1845.peg.1821 | -
PGSAAI15: anteisopentadecanoyl-CDPdiacylglycerolsn-glycerol-3-phosphate 3-phosphatidyltransferase | CDP-1,2-dianteisopentadecanoylglycerol (12-methyl-tetradecanoyl, anteiso-C15) + Glycerol 3-phosphate → CMP + H+ + Phosphatidylglycerophosphate (12-methyl-tetradecanoyl, anteiso-C15) | cytosol | 2.7.8.5 | g.1845.peg.694 | -
PGPPAI15: anteisopentadecanoyl-Phosphatidylglycerophosphate phosphohydrolase | H2O + Phosphatidylglycerophosphate (12-methyl-tetradecanoyl, anteiso-C15) → Phosphatidylglycerol (12-methyl-tetradecanoyl, anteiso-C15) + phosphate | cytosol | 3.1.3.27 | g.1845.peg.14 | -
PSSAAI15: anteisopentadecanoyl-CDPdiacylglycerol-serine O-phosphatidyltransferase | CDP-1,2-dianteisopentadecanoylglycerol (12-methyl-tetradecanoyl, anteiso-C15) + L-serine → CMP + H+ + Phosphatidylserine (12-methyl-tetradecanoyl, anteiso-C15) | cytosol | 2.7.8.8 | g.1845.peg.2049 | -
PSDAI15: anteisopentadecanoyl-phosphatidylserine decarboxylase | H+ + Phosphatidylserine (12-methyl-tetradecanoyl, anteiso-C15) → CO2 + Phosphatidylethanolamine (12-methyl-tetradecanoyl, anteiso-C15) | cytosol | 4.1.1.65 | g.1845.peg.2295 or g.1845.peg.5535 | -
G3PATAI17: anteisoheptadecanoyl-glycerol-3-phosphate O-acyltransferase | fa12coa,Anteiso-C17:0 CoA Anteisoheptadecanoyl-CoA + Glycerol 3-phosphate → 1-anteisoheptadecanoyl-sn-glycerol 3-phosphate (14-methyl-hexadecanoyl, anteiso-C17) + CoA | cytosol | 2.3.1.15 | g.1845.peg.5197 and g.1845.peg.4060 | -
ACOAAGPATAI17: anteisoheptadecanoyl-1-acylglycerol-3-phosphate O-acyltransferase | 1-anteisoheptadecanoyl-sn-glycerol 3-phosphate (14-methyl-hexadecanoyl, anteiso-C17) + fa12coa,Anteiso-C17:0 CoA Anteisoheptadecanoyl-CoA → CoA + 1,2-dianteisoheptadecanoyl-sn-glycerol 3-phosphate (14-methyl-hexadecanoyl, anteiso-C17) | cytosol | 2.3.1.51 | g.1845.peg.3244 or g.1845.peg.4438 | -
DASYNAI17: anteisoheptadecanoyl-phosphatidate cytidylyltransferase | CTP + H+ + 1,2-dianteisoheptadecanoyl-sn-glycerol 3-phosphate (14-methyl-hexadecanoyl, anteiso-C17) → CDP-1,2-dianteisoheptadecanoylglycerol (14-methyl-hexadecanoyl, anteiso-C17) + Diphosphate | cytosol | 2.7.7.41 | g.1845.peg.1821 | -
PGSAAI17: anteisoheptadecanoyl-CDPdiacylglycerolsn-glycerol-3-phosphate 3-phosphatidyltransferase | CDP-1,2-dianteisoheptadecanoylglycerol (14-methyl-hexadecanoyl, anteiso-C17) + Glycerol 3-phosphate → CMP + H+ + Phosphatidylglycerophosphate (14-methyl-hexadecanoyl, anteiso-C17) | cytosol | 2.7.8.5 | g.1845.peg.694 | -
PGPPAI17: anteisoheptadecanoyl-Phosphatidylglycerophosphate phosphohydrolase | H2O + Phosphatidylglycerophosphate (14-methyl-hexadecanoyl, anteiso-C17) → Phosphatidylglycerol (14-methyl-hexadecanoyl, anteiso-C17) + phosphate | cytosol | 3.1.3.27 | g.1845.peg.14 | -
PSSAAI17: anteisoheptadecanoyl-CDPdiacylglycerol-serine O-phosphatidyltransferase | CDP-1,2-dianteisoheptadecanoylglycerol (14-methyl-hexadecanoyl, anteiso-C17) + L-serine → CMP + H+ + Phosphatidylserine (14-methyl-hexadecanoyl, anteiso-C17) | cytosol | 2.7.8.8 | g.1845.peg.2049 | -
PSDAI17: anteisoheptadecanoyl-phosphatidylserine decarboxylase | H+ + Phosphatidylserine (14-methyl-hexadecanoyl, anteiso-C17) → CO2 + Phosphatidylethanolamine (14-methyl-hexadecanoyl, anteiso-C17) | cytosol | 4.1.1.65 | g.1845.peg.5535 or g.1845.peg.2295 | -
G3PATI14: isotetradecanoyl-glycerol-3-phosphate O-acyltransferase | Glycerol 3-phosphate + H+ + fa1coa,Iso-C14:0 CoA Isotetradecanoyl-CoA → 1-isotetradecanoyl-sn-glycerol 3-phosphate (12-methyl-tridecanoyl, iso-C14) + CoA | cytosol | 2.3.1.15 | g.1845.peg.4060 and g.1845.peg.5197 | -
ACOAAGPATI14: isotetradecanoyl-1-acylglycerol-3-phosphate O-acyltransferase | 1-isotetradecanoyl-sn-glycerol 3-phosphate (12-methyl-tridecanoyl, iso-C14) + fa1coa,Iso-C14:0 CoA Isotetradecanoyl-CoA → CoA + H+ + 1,2-diisotetradecanoyl-sn-glycerol 3-phosphate (12-methyl-tridecanoyl, iso-C14) | cytosol | 2.3.1.51 | g.1845.peg.4438 or g.1845.peg.3244 | -
DASYNI14: isotetradecanoyl-phosphatidate cytidylyltransferase | CTP + H+ + 1,2-diisotetradecanoyl-sn-glycerol 3-phosphate (12-methyl-tridecanoyl, iso-C14) → CDP-1,2-diisotetradecanoylglycerol (12-methyl-tridecanoyl, iso-C14) + Diphosphate | cytosol | 2.7.7.41 | g.1845.peg.1821 | -
PGSAI14: isotetradecanoyl-CDPdiacylglycerolsn-glycerol-3-phosphate 3-phosphatidyltransferase | CDP-1,2-diisotetradecanoylglycerol (12-methyl-tridecanoyl, iso-C14) + Glycerol 3-phosphate → CMP + H+ + Phosphatidylglycerophosphate (12-methyltridecanoyl, iso-C14) | cytosol | 2.7.8.5 | g.1845.peg.694 | -